Organism: Malus domestica
Source: MdomesticaCyc enzyme list, placed on PMN pathways by enzyme name (computationally predicted pathway/genome database)

Reaction steps:
1. 2 L-ascorbate + hydrogen peroxide => L-ascorbate + dehydroascorbate + 2 H2O (EC 1.11.1.11; spontaneous)
   enzyme: L-ascorbate peroxidase, encoded by MD02G1127800, MD03G1108200, MD03G1108300, MD04G1104900, MD05G1120800, MD08G1150400, MD11G1121400, MD12G1125600, MD15G1125400, MD15G1242900, MD15G1243000, MD15G1345800, MD15G1373900, MD00G1029300, MD00G1029400, MD00G1059000, MD00G1173600
2. dehydroascorbate + H2O + H+ => dehydroascorbate (bicyclic form) (spontaneous)
3. dehydroascorbate (bicyclic form) => 2,3-didehydro-L-gulonate + H+ (spontaneous)
   follows step 1
4. 2,3-didehydro-L-gulonate => 2-carboxy-L-xylonolactone (spontaneous)
5. 2-carboxy-L-xylonolactone + H2O => 2-carboxy-L-threo-pentonate + H+ (spontaneous)

Genes (17): MD02G1127800, MD03G1108200, MD03G1108300, MD04G1104900, MD05G1120800, MD08G1150400, MD11G1121400, MD12G1125600, MD15G1125400, MD15G1242900, MD15G1243000, MD15G1345800, MD15G1373900, MD00G1029300, MD00G1029400, MD00G1059000, MD00G1173600

This is the pathway L-ascorbate degradation V

Identifier: PWY-6959
Pathway class: L-Ascorbate Degradation
Evidence in the reference record: computational

Summary (from the reference record of this pathway):
Summary from MetaCyc:

General Background

L-ascorbate, also known as vitamin C, fulfils multiple essential roles in both plants and animals. Being a strong reducing agent, it functions as an antioxidant and a redox buffer. It is also a cofactor for several enzymes, which are involved in many important pathways, including collagen hydroxylation, carnitine biosynthesis, norepinephrine biosynthesis, and hormone and tyrosine metabolism. In plants L-ascorbate is also implicated in defense against pathogens and in control of plant growth and development. A significant proportion of a plant’s ascorbate is found in the apoplast (the aqueous solution permeating the cell walls) [PMID 15608627].

Under aerobic conditions L-ascorbate is oxidized in cells to dehydroascorbate (via the radical monodehydroascorbate radical), which can be recycled back to ascorbate by the ascorbate glutathione cycle. However, once formed, dehydroascorbate can be further broken down in vivo by irreversible reactions, escaping the ascorbate glutathione cycle.

Several pathways for the irreversible catabolism of ascorbate have been described. Facultatively aerobic bacteria such as Escherichia coli and Klebsiella pneumoniae degrade L-ascorbate by different pathways under aerobic and anaerobic conditions (see L-ascorbate degradation II (bacterial, aerobic) and L-ascorbate degradation I (bacterial, anaerobic)). The anaerobic pathway begins with phosphorylation of ascorbate (mediated by a PTS-type transporter), while the aerobic pathway proceeds via 2,3-didehydro-L-gulonate. Both pathways produce D-xylulose 5-phosphate, a centeral metabolite that is fed into the pentose phosphate pathway [PMID 18708499].

Plants from the Vitaceae family (e.g. grapes) metabolize ascorbate to L-tartrate via the intermediates 2-keto-L-gulonate and L-idonate (see pathway L-ascorbate degradation IV). The tartrate skeleton is derived from carbons 1-4 of L-ascorbate, indicating a cleavage between carbons 4 and 5 [PMID 16567629]. 

The geraniaceous plant Pelargonium crispum metabolizes ascorbate to L-tartrate and oxalate via a different pathway, with L-threonate, rather than L-idonate, as an intermediate (see pathway L-ascorbate degradation III). In this case the tartrate skeleton is derived from carbons 3-6 of L-ascorbate, indicating a cleavage between carbons 2 and 3 [PMID 15862089]. Grapes are also known to accumulate oxalate, and thus may be using both pathways to generate tartrate.

About This Pathway

2,3-didehydro-L-gulonate (DKG) is a well established degradation product of dehydroascorbate (DHA), although the pathway(s) it is involved in are not well characterized. A study of ascorbate degradation by human lens homogenates found that under non-oxidative conditions DHA was hydrolyzed to DKG, which was subsequently converted to oxalate and L-erythrulose [PMID 10727845]. These findings contradicted an earlier study of L-ascorbate degradation into oxalate in several plants, which found that DKG was a very poor substrate for oxalate production (although it is possible that the pathways differ among plants and animals) [PMID 16659288].

This pathway describes the findings of a careful study that evaluated the different chemical reactions involved in DHA catabolism in the plant apoplast [PMID 21846329]. The study determined that DHA is a branch point in ascorbate catabolism - under oxidative conditions it is oxidized to oxalate and its esters (see L-ascorbate degradation III), while under non-oxidative conditions it is hydrolyzed to DKG. The oxidation:hydrolysis ratio is determined by the concentration of reactive oxygen species. 

Under non-enzymatic, non-oxidative conditions, DKG was formed slowly and converted to 2-carboxy-L-xylonolactone, which was reversibly de-lactonized to 2-carboxy-L-threo-pentonate [PMID 21846329]. There was little evidence for enzyme activity in the catabolism of DKG. The presence of either L-ascorbate or hydrogen peroxide supressed the formation of 2-carboxy-L-xylonolactone, suggesting that DKG was diverted under these conditions to competing oxidative pathways.

The fact that the pathway proceeds non-enzymatically suggests that it may occur in the apoplast of most, if not all plants.
